Pathway: Riboflavin metabolism - Tepiditoga spiralis
KEGG pathway ocy00740
Organism: Tepiditoga spiralis (Prokaryotes > Bacteria > Thermotogota > Tepiditoga)
Genes are placed on KEGG's reference pathway by orthology. The organism may not use every step.
Class: Metabolism > Metabolism of cofactors and vitamins

Riboflavin biosynthesis, plants and bacteria, GTP => riboflavin/FMN/FAD (module M00125, partly present):
(1) GTP => 2,5-Diamino-6-(5-phospho-D-ribosylamino)pyrimidin-4(3H)-one. GTP + 4 H2O <=> Formate + 2,5-Diamino-6-(5-phospho-D-ribosylamino)pyrimidin-4(3H)-one + 2 Orthophosphate (R00425, EC 3.5.4.25). Catalysed by 3,4-dihydroxy 2-butanone 4-phosphate synthase / GTP cyclohydrolase II: ribBA (OSSY52_16570).
(2) 2,5-Diamino-6-(5-phospho-D-ribosylamino)pyrimidin-4(3H)-one => 5-Amino-6-(5'-phosphoribosylamino)uracil. 2,5-Diamino-6-(5-phospho-D-ribosylamino)pyrimidin-4(3H)-one + H2O <=> 5-Amino-6-(5'-phosphoribosylamino)uracil + Ammonia (R03459, EC 3.5.4.26). Catalysed by diaminohydroxyphosphoribosylaminopyrimidine deaminase / 5-amino-6-(5-phosphoribosylamino)uracil reductase: OSSY52_16590.
(3) 5-Amino-6-(5'-phosphoribosylamino)uracil => 5-Amino-6-(5'-phospho-D-ribitylamino)uracil. 5-Amino-6-(5'-phospho-D-ribitylamino)uracil + NADP+ <=> 5-Amino-6-(5'-phosphoribosylamino)uracil + NADPH + H+ (R03458, EC 1.1.1.193). Catalysed by diaminohydroxyphosphoribosylaminopyrimidine deaminase / 5-amino-6-(5-phosphoribosylamino)uracil reductase: OSSY52_16590.
(4) 5-Amino-6-(5'-phospho-D-ribitylamino)uracil => 5-Amino-6-(1-D-ribitylamino)uracil. Reaction R07280. No gene is listed for this step.
(5) New starting compound: D-Ribulose 5-phosphate => L-3,4-Dihydroxybutan-2-one 4-phosphate. D-Ribulose 5-phosphate <=> L-3,4-Dihydroxybutan-2-one 4-phosphate + Formate (R07281, EC 4.1.99.12). Catalysed by 3,4-dihydroxy 2-butanone 4-phosphate synthase / GTP cyclohydrolase II: ribBA.
(6) 5-Amino-6-(1-D-ribitylamino)uracil + L-3,4-Dihydroxybutan-2-one 4-phosphate => 6,7-Dimethyl-8-(D-ribityl)lumazine. 5-Amino-6-(1-D-ribitylamino)uracil + L-3,4-Dihydroxybutan-2-one 4-phosphate <=> 6,7-Dimethyl-8-(D-ribityl)lumazine + 2 H2O + Orthophosphate (R04457, EC 2.5.1.78). Catalysed by 6,7-dimethyl-8-ribityllumazine synthase: ribH (OSSY52_16560).
(7) 6,7-Dimethyl-8-(D-ribityl)lumazine => Riboflavin. 2 6,7-Dimethyl-8-(D-ribityl)lumazine <=> Riboflavin + 5-Amino-6-(1-D-ribitylamino)uracil (R00066, EC 2.5.1.9). Catalysed by riboflavin synthase: OSSY52_16580.
(8) Riboflavin => FMN. ATP + Riboflavin <=> ADP + FMN (R00549, EC 2.7.1.26). Catalysed by riboflavin kinase / FMN adenylyltransferase: OSSY52_11240.
(9) FMN => FAD. ATP + FMN <=> Diphosphate + FAD (R00161, EC 2.7.7.2). Catalysed by riboflavin kinase / FMN adenylyltransferase: OSSY52_11240.

Further reactions:
* Dimethylallyl diphosphate => Dimethylallyl phosphate. Dimethylallyl diphosphate + H2O <=> Dimethylallyl phosphate + Orthophosphate (R12896, EC 3.6.1.-). Catalysed by ADP-ribose diphosphatase: OSSY52_05020.

Compounds on the reference map, across all species:
FAD; GTP; FMN; D-Ribulose 5-phosphate; Dimethylallyl diphosphate; Riboflavin; Ribitol; Reduced riboflavin; 5-Amino-6-(5'-phosphoribosylamino)uracil; 2,5-Diamino-6-(5-phospho-D-ribosylamino)pyrimidin-4(3H)-one; FADH2; Prenol; Lumichrome; Reduced FMN; Dimethylbenzimidazole; 6,7-Dimethyl-8-(D-ribityl)lumazine; 5-Amino-6-(5'-phospho-D-ribitylamino)uracil; 5-Amino-6-(1-D-ribitylamino)uracil; 7-Hydroxy-6-methyl-8-ribityllumazine; L-3,4-Dihydroxybutan-2-one 4-phosphate; 2-Amino-5-formylamino-6-(5-phospho-D-ribosylamino)pyrimidin-4(3H)-one; 2,5-Diamino-6-(5-phospho-D-ribitylamino)pyrimidin-4(3H)-one; Dimethylallyl phosphate; Prenylated FMNH2

Related pathways:
* Pentose phosphate pathway; Pentose and glucuronate interconversions; Purine metabolism; Porphyrin metabolism; Terpenoid backbone biosynthesis
